cis-zeatin biosynthesis

Organism: Brassica oleracea var. oleracea
Source: Boleracea_oleraceaCyc enzyme list, placed on PMN pathways by enzyme name (computationally predicted pathway/genome database)

Reactions in order:
1. prenyl diphosphate + an adenosine37 in tRNA => N6-(3-methylbut-2-en-1-yl)-adenosine37 in tRNA + diphosphate (EC 2.5.1.75; RXN0-6274)
   enzyme: tRNA dimethylallyltransferase, encoded by Bo3g013950, Bo2g018560, Bo4g164800
2. N6-(3-methylbut-2-en-1-yl)-adenosine37 in tRNA + dioxygen + a reduced two electron carrier => cis-hydroxy-prenyl-tRNA + H2O + an oxidized electron carrier (RXN-4544)
   no enzyme is linked to this step in the database
3. cis-hydroxy-prenyl-tRNA => cis-zeatin riboside monophosphate (RXN-4545)
   no enzyme is linked to this step in the database
4. cis-zeatin riboside monophosphate + H2O => cis-zeatin riboside + phosphate (RXN-4542)
   no enzyme is linked to this step in the database
5. cis-zeatin riboside + H2O => D-ribofuranose + cis-zeatin (RXN-4541)
   no enzyme is linked to this step in the database

Genes (3): Bo3g013950, Bo2g018560, Bo4g164800

Identifier: PWY-2781
Synonyms: cis-cytokinins biosynthesis; tRNA-dependent cytokinin biosynthesis
Pathway class: Cytokinin Biosynthesis
Linked pathways: cis-zeatin -> cytokinin-O-glucosides biosynthesis; prenyl diphosphate -> mevalonate pathway I
Evidence in the reference record: experimental
References: PMID 14726522, 11999372

Summary (from the reference record of this pathway):
General Information: cytokinins have profound physiological roles in plants, e.g. promotion of cell division, release of lateral buds from apical dominance, and delay of senescence. The biological activity of cytokinins have long been studied. However, the uncertainty persists as to how different classes of cytokinins play different roles in plant development. The main form of cytokinin in plant cytoplasmic prenylated-tRNAs is cis-zeatin. Although cis-zeatins can sometimes be found in plants in the tRNA-free form [PMID 12228609], and even be the predominant form of cytokinins in the species Cicer arietinum [PMID 9701607], the physiological relevance of cis-hydroxylated cytokinins remains unclear. Indeed, in plants, it has been shown that cis-cytokinins have only low activity. The most biologically-relevant cytokinins have a trans-hydroxylated N6 side-chain. With the uncovered existence of a zeatin cis-trans isomerase [PMID 12231873] came the postulate that cis-type cytokinins could contribute to the synthesis of trans-type cytokinins. This possibility is however thought to be improbable [PMID 14726522]. In Arabidopsis thaliana the trans-type cytokinins are synthesized in plastids from DMAPP precursors originating from the plastidic methylerythritol (MEP) pathway (see trans-zeatin biosynthesis), conversely the cis-type cytokinins are synthesized through prenylation of tRNA molecules in the cytosol using DMAPP precursors originating from the cytosolic mevalonate (MVA) pathway. Key Notes on the Enzymes: so far only one enzyme has been characterized for the tRNA-dependent cytokinin biosynthesis in Arabidopsis. The tRNA isopentenyltransferase activity of the enzyme encoded by IPT2 was demonstrated by heterologous expression of the gene in yeast [PMID 11999372]. To date no enzyme able to catalyze the stereo-specific hydroxylation of the isoprene side chain has been found and it is not known whether this hydroxylation step occurs after pentenylation of the tRNA adenine using DMAPP as a substrate or whether an hydroxylated analogue of DMAPP could give cis-zeatin-tRNA directly [PMID 11999372].
